XMP biosynthesis via salvage pathway in Palleronia abyssalis

Class: Purine metabolism. Proteins placed by automatic annotation (unreviewed entries).

Sub-pathway: XMP from xanthine
Step 1 of 1: xanthine phosphoribosyltransferase (EC 2.4.2.22); hypoxanthine phosphoribosyltransferase (EC 2.4.2.8). Genes: gpt (PAA8504_00258, A0A2R8BQK8)
  XMP + diphosphate = xanthine + 5-phospho-alpha-D-ribose 1-diphosphate [RHEA:10800]
  GMP + diphosphate = guanine + 5-phospho-alpha-D-ribose 1-diphosphate [RHEA:25424]
  IMP + diphosphate = hypoxanthine + 5-phospho-alpha-D-ribose 1-diphosphate [RHEA:17973]
